MapMan bin: Protein biosynthesis > ribosome biogenesis > rRNA biosynthesis > post-transcriptional rRNA modification > methylation > rRNA adenosine dimethylase (DIM1A)
Species: Brassica oleracea
Database: MapMan bin assignment (PLAZA 5.0)
Identifier: 17.1.1.2.1.1
Parent bin: Protein biosynthesis > ribosome biogenesis > rRNA biosynthesis > post-transcriptional rRNA modification > methylation

Genes assigned to this bin (1):
- BolC3t15447H
